# Bacterial secretion system - Caldalkalibacillus thermarum
KEGG pathway cthu03070
Organism: Caldalkalibacillus thermarum (Prokaryotes > Bacteria > Bacilli > Caldalkalibacillus)
Projected from a reference pathway through KEGG orthologs, so not all of it need apply to this organism.
Only part of this genome's gene assignments is listed here.
Class: Environmental Information Processing > Membrane transport

[Genes]
  secA (HUR95_00370): preprotein translocase subunit SecA [K03070; EC 7.4.2.8]
  secE (HUR95_03140): preprotein translocase subunit SecE [K03073]
  secG (HUR95_16950): preprotein translocase subunit SecG [K03075]
  secY (HUR95_03325): preprotein translocase subunit SecY [K03076]
  ffh (HUR95_10590): signal recognition particle protein [K03106; EC 3.6.5.4]
  ftsY (HUR95_10580): fused signal recognition particle receptor [K03110]
  tatC (HUR95_04280): sec-independent protein translocase protein TatC [K03118]
  tatC (HUR95_14210): sec-independent protein translocase protein TatC [K03118]
  yajC (HUR95_14745): preprotein translocase subunit YajC [K03210]
  yidC (HUR95_02475): YidC/Oxa1 family membrane protein insertase [K03217]
  secD (HUR95_14715): SecD/SecF fusion protein [K12257]
